A KEGG organism pathway
Organism: Gracilibacillus caseinilyticus (Prokaryotes > Bacteria > Bacilli > Gracilibacillus)
Derived from the reference map by orthology, which does not show that the pathway is active here.

## Reaction sequence 1
Step 1: D-Galactose <=> alpha-D-Galactose (R10619, EC 5.1.3.3). Catalysed by aldose 1-epimerase: MUN88_08605.
Step 2: alpha-D-Galactose => alpha-D-Galactose 1-phosphate. ATP + alpha-D-Galactose <=> ADP + alpha-D-Galactose 1-phosphate (R01092, EC 2.7.1.6). Catalysed by galactokinase: MUN88_08620, MUN88_09840.
Step 3: alpha-D-Galactose 1-phosphate + UDP-glucose <=> UDP-alpha-D-galactose + D-Glucose 1-phosphate. UDP-glucose + alpha-D-Galactose 1-phosphate <=> D-Glucose 1-phosphate + UDP-alpha-D-galactose (R00955, EC 2.7.7.12). Catalysed by UDPglucose--hexose-1-phosphate uridylyltransferase: galT (MUN88_08610).
Step 4: UDP-alpha-D-galactose <=> UDP-glucose. UDP-glucose <=> UDP-alpha-D-galactose (R00291, EC 5.1.3.2). Catalysed by UDP-glucose 4-epimerase: galE (MUN88_08615).

## Further reactions
D-Galactonate => 2-Dehydro-3-deoxy-D-galactonate. D-Galactonate <=> 2-Dehydro-3-deoxy-D-galactonate + H2O (R03033, EC 4.2.1.6). Catalysed by galactonate dehydratase: dgoD (MUN88_08585).
D-Tagatose 6-phosphate <=> D-Tagatose 1,6-bisphosphate. D-Tagatose 6-phosphate + ATP <=> D-Tagatose 1,6-bisphosphate + ADP (R03236, EC 2.7.1.11). Catalysed by 6-phosphofructokinase 1: MUN88_06465, pfkA (MUN88_13885).
D-Tagatose 6-phosphate <=> D-Tagatose 1,6-bisphosphate. CTP + D-Tagatose 6-phosphate <=> CDP + D-Tagatose 1,6-bisphosphate (R03237, EC 2.7.1.11). Catalysed by 6-phosphofructokinase 1: MUN88_06465, pfkA.
D-Tagatose 6-phosphate <=> D-Tagatose 1,6-bisphosphate. UTP + D-Tagatose 6-phosphate <=> UDP + D-Tagatose 1,6-bisphosphate (R03238, EC 2.7.1.11). Catalysed by 6-phosphofructokinase 1: MUN88_06465, pfkA.
D-Tagatose 6-phosphate <=> D-Tagatose 1,6-bisphosphate. ITP + D-Tagatose 6-phosphate <=> IDP + D-Tagatose 1,6-bisphosphate (R03239, EC 2.7.1.11). Catalysed by 6-phosphofructokinase 1: MUN88_06465, pfkA.
D-Galactose <=> D-Tagatose (R13545, EC 5.3.1.4). Catalysed by L-arabinose isomerase: araA (MUN88_08135).
Lactose => alpha-D-Glucose + D-Galactose. Lactose + H2O <=> alpha-D-Glucose + D-Galactose (R01678, EC 3.2.1.23). Catalysed by beta-galactosidase: MUN88_10445, MUN88_13175, MUN88_20235, MUN88_20455; evolved beta-galactosidase subunit alpha: MUN88_08600.
alpha-D-Glucose <=> alpha-D-Glucose 6-phosphate. ATP + alpha-D-Glucose <=> ADP + alpha-D-Glucose 6-phosphate (R01786, EC 2.7.1.2). Catalysed by glucokinase: MUN88_15475.
Galactan => D-Galactose. Galactan + H2O <=> D-Galactose + Galactan (R01105, EC 3.2.1.23). Catalysed by beta-galactosidase: MUN88_10445, MUN88_13175, MUN88_20235, MUN88_20455; beta-galactosidase: MUN88_07795, MUN88_08540, MUN88_16810, MUN88_20290, MUN88_20815.
alpha-D-Galactosyl-(1->3)-1D-myo-inositol <=> D-Galactose + myo-Inositol. alpha-D-Galactosyl-(1->3)-1D-myo-inositol + H2O <=> myo-Inositol + D-Galactose (R01194, EC 3.2.1.22). Catalysed by alpha-galactosidase: MUN88_08805; alpha-galactosidase: MUN88_08810, MUN88_20910.
Raffinose => Sucrose. Raffinose + H2O <=> D-Galactose + Sucrose (R01103, EC 3.2.1.22). Catalysed by alpha-galactosidase: MUN88_08805; alpha-galactosidase: MUN88_08810, MUN88_20910.
Sucrose => D-Glucose + D-Fructose. Sucrose + H2O <=> D-Fructose + D-Glucose (R00801, EC 3.2.1.20). Catalysed by alpha-glucosidase: MUN88_10700.
Melibiose => D-Galactose + D-Glucose. Melibiose + H2O <=> D-Galactose + D-Glucose (R01101, EC 3.2.1.22). Catalysed by alpha-galactosidase: MUN88_08805; alpha-galactosidase: MUN88_08810, MUN88_20910.
Stachyose => D-Galactose + Raffinose. Stachyose + H2O <=> Raffinose + D-Galactose (R03634, EC 3.2.1.22). Catalysed by alpha-galactosidase: MUN88_08805; alpha-galactosidase: MUN88_08810, MUN88_20910.
D-Gal alpha 1->6D-Gal alpha 1->6D-Glucose => Melibiose + D-Galactose. D-Gal alpha 1->6D-Gal alpha 1->6D-Glucose + H2O <=> D-Galactose + Melibiose (R05549, EC 3.2.1.22). Catalysed by alpha-galactosidase: MUN88_08805; alpha-galactosidase: MUN88_08810, MUN88_20910.
D-Glucose 1-phosphate <=> UDP-glucose. UTP + D-Glucose 1-phosphate <=> Diphosphate + UDP-glucose (R00289, EC 2.7.7.9). Catalysed by UTP--glucose-1-phosphate uridylyltransferase: galU (MUN88_09780), galU (MUN88_09880), galU (MUN88_10895).
D-Glucose 1-phosphate <=> alpha-D-Glucose 6-phosphate (R00959, EC 5.4.2.2). Catalysed by phosphoglucomutase: MUN88_09110.
3-beta-D-Galactosyl-sn-glycerol <=> Glycerol + D-Galactose. 3-beta-D-Galactosyl-sn-glycerol + H2O <=> D-Galactose + Glycerol (R01104, EC 3.2.1.22). Catalysed by alpha-galactosidase: MUN88_08805; alpha-galactosidase: MUN88_08810, MUN88_20910.
Epimelibiose <=> D-Mannose + D-Galactose. Epimelibiose + H2O <=> D-Mannose + D-Galactose (R01329, EC 3.2.1.22). Catalysed by alpha-galactosidase: MUN88_08805; alpha-galactosidase: MUN88_08810, MUN88_20910.
Melibiitol <=> D-Sorbitol + D-Galactose. Melibiitol + H2O <=> D-Sorbitol + D-Galactose (R02926, EC 3.2.1.22). Catalysed by alpha-galactosidase: MUN88_08805; alpha-galactosidase: MUN88_08810, MUN88_20910.

This pathway is Galactose metabolism - Gracilibacillus caseinilyticus.
KEGG pathway gcs00052
Class: Metabolism > Carbohydrate metabolism

## Modules complete in this genome
Galactose degradation, Leloir pathway, galactose => alpha-D-glucose-1P (M00632)
UDP-Gal biosynthesis, Gal => UDP-Gal (M00554)
